# Arginine and proline metabolism - Methyloprofundus sp. INp10_methR40d
KEGG pathway mein00330
Organism: Methyloprofundus sp. INp10_methR40d (Prokaryotes > Bacteria > other Gammaproteobacteria > Methyloprofundus)
Projected from a reference pathway through KEGG orthologs, so not all of it need apply to this organism.
Class: Metabolism > Amino acid metabolism

Proline biosynthesis, glutamate => proline (module M00015, complete in this genome)
Step 1: L-Glutamate => L-Glutamyl 5-phosphate. ATP + L-Glutamate <=> ADP + L-Glutamyl 5-phosphate (R00239, EC 2.7.2.11). Catalysed by glutamate 5-kinase: methR_P0148.
Step 2: L-Glutamyl 5-phosphate => L-Glutamate 5-semialdehyde. L-Glutamate 5-semialdehyde + Orthophosphate + NADP+ <=> L-Glutamyl 5-phosphate + NADPH + H+ (R03313, EC 1.2.1.41). Catalysed by glutamate-5-semialdehyde dehydrogenase: methR_P1418.
Step 3: L-Glutamate 5-semialdehyde <=> (S)-1-Pyrroline-5-carboxylate. L-Glutamate 5-semialdehyde <=> (S)-1-Pyrroline-5-carboxylate + H2O (R03314). Non-enzymatic.
Step 4: (S)-1-Pyrroline-5-carboxylate <=> L-Proline. L-Proline + NADP+ <=> (S)-1-Pyrroline-5-carboxylate + NADPH + H+ (R01251, EC 1.5.1.2). Catalysed by pyrroline-5-carboxylate reductase: methR_P3679.

Proline metabolism (module M00972, partly present)
Step 1: L-Ornithine <=> L-Glutamate 5-semialdehyde. L-Ornithine + 2-Oxoglutarate <=> L-Glutamate 5-semialdehyde + L-Glutamate (R00667, EC 2.6.1.13). Catalysed by ornithine--oxo-acid transaminase: methR_P0250.
Step 2: L-Glutamate 5-semialdehyde <=> (S)-1-Pyrroline-5-carboxylate. L-Glutamate 5-semialdehyde <=> (S)-1-Pyrroline-5-carboxylate + H2O (R03314). Non-enzymatic.
Step 3: (S)-1-Pyrroline-5-carboxylate <=> L-Proline. L-Proline + NAD+ <=> (S)-1-Pyrroline-5-carboxylate + NADH + H+ (R01248, EC 1.5.1.2). Catalysed by pyrroline-5-carboxylate reductase: methR_P3679. Alternatively: Reaction R01251 (methR_P3679), as in step 4 of module M00015.
Step 4: L-Proline => (S)-1-Pyrroline-5-carboxylate. Reaction R01253. No gene is listed for this step.

Further reactions
  S-Adenosylmethioninamine + Putrescine => Spermidine. S-Adenosylmethioninamine + Putrescine <=> 5'-Methylthioadenosine + Spermidine (R01920, EC 2.5.1.16). Catalysed by spermidine synthase: methR_P2822.
  Carboxyspermidine => Spermidine. Carboxyspermidine <=> Spermidine + CO2 (R09081, EC 4.1.1.96). Catalysed by carboxynorspermidine decarboxylase: methR_P2531.
  Creatinine => N-Methylhydantoin. Creatinine + H2O <=> N-Methylhydantoin + Ammonia (R02922, EC 3.5.4.21). Catalysed by cytosine/creatinine deaminase: methR_P2733.
  L-1-Pyrroline-3-hydroxy-5-carboxylate => Hydroxyproline. Hydroxyproline + NAD+ <=> L-1-Pyrroline-3-hydroxy-5-carboxylate + NADH + H+ (R03291, EC 1.5.1.2). Catalysed by pyrroline-5-carboxylate reductase: methR_P3679.
  L-1-Pyrroline-3-hydroxy-5-carboxylate => Hydroxyproline. Hydroxyproline + NADP+ <=> L-1-Pyrroline-3-hydroxy-5-carboxylate + NADPH + H+ (R03293, EC 1.5.1.2). Catalysed by pyrroline-5-carboxylate reductase: methR_P3679.
  L-erythro-4-Hydroxyglutamate => (4R)-4-Hydroxy-2-oxoglutarate. L-erythro-4-Hydroxyglutamate + 2-Oxoglutarate <=> (4R)-4-Hydroxy-2-oxoglutarate + L-Glutamate (R05052, EC 2.6.1.1). Catalysed by aspartate aminotransferase: methR_P1510.
  L-erythro-4-Hydroxyglutamate => (4R)-4-Hydroxy-2-oxoglutarate. D-Aspartate + (4R)-4-Hydroxy-2-oxoglutarate <=> Oxaloacetate + L-erythro-4-Hydroxyglutamate (R05053, EC 2.6.1.21). Catalysed by D-alanine transaminase: methR_P2897.
  Peptide => L-Proline. Peptide + H2O <=> L-Proline + Peptide (R00135, EC 3.4.11.5). Catalysed by proline iminopeptidase: methR_P3227.
  Carboxynorspermidine => Norspermidine. Carboxynorspermidine <=> Norspermidine + CO2 (R09082, EC 4.1.1.96). Catalysed by carboxynorspermidine decarboxylase: methR_P2531.

Modules complete in this genome
  Proline biosynthesis, glutamate => proline (M00015)
